Cytokinins 7-N-glucoside biosynthesis

Organism: Cannabis sativa subsp. indica
Source: Plant Reactome R-CSK-1119292; GO: cytokinin biosynthetic process (GO:0009691)

Inferred computationally, by protein orthology, from the curated rice pathway; names of forms and residue numbers follow that pathway's proteins.

Part of: Hormone signaling, transport, and metabolism

Steps (the source gives no order):

Reaction 1: trans-zeatin+UDP-D-glucose->trans-zeatin-7-N-glucoside+UDP
trans-zeatin + UDP-Glc => trans-zeatin-7-N-glucoside + UDP
Compartment: cytosol
Where:
  UDP-Glc = UDP-alpha-D-glucose(2-)

Reaction 2: dihydrozeatin+UDP-D-glucose->dihydrozeatin-7-N-dihydrozeatin+UDP
dihydrozeatin + UDP-Glc => dihydrozeatin-7-N-dihydrozeatin + UDP
Compartment: cytosol

Reaction 3: isopentenyladenine+UDP-D-glucose->isopentenyladenine-7-N-glucoside+UDP
isopentenyladenine + UDP-Glc => isopentenyladenine-7-N-glucoside + UDP
Compartment: cytosol
Where:
  isopentenyladenine = N(6)-dimethylallyladenine

Reaction 4: benzyladenine+UDP-D-glucose->benzyladenine-7-N-glucoside+UDP
benzyladenine + UDP-Glc => benzyladenine-7-N-glucoside + UDP
Compartment: cytosol
Where:
  benzyladenine = N-benzyladenine

Reaction 5: kinetin+UDP-D-glucose->kinetin-7-N-glucoside+UDP
kinetin + UDP-Glc => kinetin-7-N-glucoside + UDP
Compartment: cytosol

Reaction 6: cis-zeatin+UDP-D-glucose->cis-zeatin-7-N-glucoside+UDP
cis-zeatin + UDP-Glc => cis-zeatin-7-N-glucoside + UDP
Compartment: cytosol
Catalyst: UDP glucosyltransferase, hexosyltransferase activity (EC 2.4.1)
Where:
  UDP glucosyltransferase = any of Homologues of UDP-glucoronosyl and UDP-glucosyl transferase domain containing protein (LOC_OS07G13660.1), Homologues of UDP-glucoronosyl and UDP-glucosyl transferase (LOC_OS02G11640.1)
  Homologues of UDP-glucoronosyl and UDP-glucosyl transferase domain containing protein (LOC_OS07G13660.1) = any of PK01666.1, PK09104.1, PK18565.1
  Homologues of UDP-glucoronosyl and UDP-glucosyl transferase (LOC_OS02G11640.1) = any of PK07635.1, PK14622.1, PK13255.1, PK14852.1, PK16973.1, PK01502.1, PK06586.1, PK16789.1, PK24765.1, PK10834.1

Reaction 7: trans-zeatin-O-glucoside+UDP-D-glucose->trans-zeatin-O-glucoside-7-N-glucoside+UDP
trans-zeatin-O-glucoside + UDP-Glc => trans-zeatin-O-glucoside-7-N-glucoside + UDP
Compartment: cytosol

Members (13): PK01502.1, PK01666.1, PK06586.1, PK07635.1, PK09104.1, PK10834.1, PK13255.1, PK14622.1, PK14852.1, PK16789.1, PK16973.1, PK18565.1, PK24765.1